# Migut.N02735 targets (part 2 of 2)

Organism: Mimulus guttatus
Source: PlantRegMap
Method: promoter scan with the factor's binding motif, no further support

Genes with the motif in their promoter, continued:
Migut.K01141, Migut.J00028, Migut.D00303, Migut.G01125, Migut.B00178, Migut.L01463, Migut.L00506, Migut.H01597, Migut.E00069, Migut.M01455, Migut.B00336, Migut.B00898, Migut.L00682, Migut.N01696, Migut.N01195, Migut.M00231, Migut.K01222, Migut.D02160, Migut.J00358, Migut.H01945, Migut.B00437, Migut.O00787, Migut.N01215, Migut.B01404, Migut.F00185,
Migut.F01786, Migut.K01005, Migut.E00949, Migut.D00399, Migut.A01079, Migut.B01906, Migut.E00481, Migut.K00767, Migut.F00942, Migut.C01095, Migut.L00594, Migut.J00390, Migut.N03141, Migut.G00488, Migut.F00784, Migut.M01998, Migut.L00219, Migut.H02074, Migut.B01698, Migut.O00198, Migut.B01105, Migut.F01587, Migut.C00846, Migut.L00850, Migut.F01253,
Migut.N00002, Migut.N01568, Migut.D00689, Migut.H00362, Migut.N00825, Migut.G00734, Migut.L00520, Migut.N02757, Migut.O00701, Migut.H00211, Migut.B01147, Migut.M00888, Migut.H00166, Migut.N00591, Migut.N00553, Migut.D01957, Migut.E00365, Migut.N00062, Migut.B00526, Migut.J00352, Migut.N01865, Migut.O00437, Migut.K00650, Migut.G00026, Migut.F00012,
Migut.B00338, Migut.E01404, Migut.G00815, Migut.G00286, Migut.G00211, Migut.I00336, Migut.H00345, Migut.D02204, Migut.H01174, Migut.J00893, Migut.H00270, Migut.B00893, Migut.N01574, Migut.G00484, Migut.B00048, Migut.H00669, Migut.G00737, Migut.D02168, Migut.M01646, Migut.C00903, Migut.F01002, Migut.E00246, Migut.C00680, Migut.H01194, Migut.B01081,
Migut.H00913, Migut.N03361, Migut.A00274, Migut.K00450, Migut.B01879, Migut.B00426, Migut.A01210, Migut.C00153, Migut.E00589, Migut.N03083, Migut.F00927, Migut.A00615, Migut.D02054, Migut.A00433, Migut.H00246, Migut.K00570, Migut.G01302, Migut.E01459, Migut.I00780, Migut.J01663, Migut.D01060, Migut.E01213, Migut.I00532, Migut.G00876, Migut.H01861,
Migut.K00047, Migut.A01216, Migut.C00041, Migut.H01769, Migut.E00537, Migut.B01852, Migut.A00541, Migut.K00265, Migut.J00881, Migut.F01617, Migut.N01494, Migut.F00454, Migut.F01418, Migut.I00531, Migut.D01246, Migut.N00116, Migut.F00978, Migut.N00650, Migut.C00635, Migut.F00885, Migut.H01410, Migut.M00576, Migut.C01156, Migut.H01134, Migut.L01994,
Migut.D02203, Migut.D00613, Migut.I00764, Migut.N02943, Migut.O00663, Migut.H01517, Migut.D00657, Migut.D00512, Migut.H01071, Migut.H00650, Migut.O00273, Migut.L01304, Migut.C00514, Migut.K01514, Migut.N01566, Migut.D01907, Migut.A00803, Migut.M00515, Migut.G01307, Migut.N02680, Migut.E00704, Migut.D02242, Migut.D00514, Migut.I00662, Migut.M00817,
Migut.C00301, Migut.D01241, Migut.B00207, Migut.K00897, Migut.D00919, Migut.M01359, Migut.I01052, Migut.N01000, Migut.E00913, Migut.L00294, Migut.B00175, Migut.L00007, Migut.E00131, Migut.A00553, Migut.N02833, Migut.M00181, Migut.J00926, Migut.J00388, Migut.C00876, Migut.F01680, Migut.I00286, Migut.L01271, Migut.B00655, Migut.A00782, Migut.O00780,
Migut.L01580, Migut.H02010, Migut.K00338, Migut.K00805, Migut.J00809, Migut.M01806, Migut.H00797, Migut.O00636, Migut.H00088, Migut.K00394, Migut.J00760, Migut.G00577, Migut.N00359, Migut.M01378, Migut.C00721, Migut.G00158, Migut.N01909, Migut.H00598, Migut.G00450, Migut.H01745, Migut.G00138, Migut.B00468, Migut.D02408, Migut.K01483, Migut.G00440,
Migut.N00598, Migut.N01933, Migut.F00429, Migut.F01668, Migut.H01703, Migut.E01502, Migut.B01375, Migut.G00910, Migut.B01107, Migut.G00517, Migut.N00877, Migut.E00079, Migut.A01006, Migut.N01753, Migut.K00068, Migut.B00749, Migut.J01136, Migut.N00303, Migut.K01152, Migut.K01218, Migut.F01805, Migut.M01701, Migut.B00167, Migut.A00657, Migut.D00116,
Migut.A00288, Migut.H00889, Migut.H02081, Migut.H01072, Migut.M00983, Migut.F00952, Migut.B00313, Migut.B01624, Migut.G01315, Migut.I00528, Migut.L01818, Migut.H02031, Migut.O00471, Migut.L01203, Migut.K01018, Migut.H00608, Migut.D02446, Migut.F01321, Migut.D02447, Migut.N01647, Migut.K00330, Migut.D01589, Migut.L00672, Migut.L00413, Migut.C00186,
Migut.A00047, Migut.D02145, Migut.B01734, Migut.K01360, Migut.N00660, Migut.N01078, Migut.N00362, Migut.O00805, Migut.N01248, Migut.G00264, Migut.G00426, Migut.D00053, Migut.E01409, Migut.M01614, Migut.L00194, Migut.K01324, Migut.D01490, Migut.H00267, Migut.N01947, Migut.J01633, Migut.J01210, Migut.C00319, Migut.N02470, Migut.G00618, Migut.J01493,
Migut.O00710, Migut.L00930, Migut.B01890, Migut.B00434, Migut.D00603, Migut.D01897, Migut.D00026, Migut.B01523, Migut.M01420, Migut.N01778, Migut.B01835, Migut.D02539, Migut.I00211, Migut.E00836, Migut.E00518, Migut.C00974, Migut.B00772, Migut.H02196, Migut.B00855, Migut.K00574, Migut.I00530, Migut.M01072, Migut.D01660, Migut.F00075, Migut.B00083,
Migut.L01506, Migut.C01262, Migut.N01688, Migut.N03273, Migut.G00412, Migut.H02381, Migut.F01437, Migut.M01025, Migut.H01161, Migut.M00182, Migut.K00245, Migut.O00397, Migut.F00255, Migut.N02781, Migut.O00493, Migut.E01272, Migut.H02413, Migut.O00731, Migut.D01275, Migut.H00960, Migut.D00807, Migut.O00934, Migut.H02202, Migut.K00928, Migut.C00727,
Migut.J00147, Migut.J00887, Migut.D00049, Migut.A00283, Migut.M01134, Migut.I00525, Migut.A01202, Migut.M00765, Migut.F01001, Migut.B00818, Migut.H01798, Migut.K01095, Migut.F00775, Migut.F00282, Migut.N01294, Migut.M00870, Migut.B01708, Migut.N03139, Migut.G00728, Migut.A00385, Migut.N00957, Migut.M00867, Migut.H01561, Migut.N00642, Migut.A00472,
Migut.C00665, Migut.I00841, Migut.A01025, Migut.N02762, Migut.N00042, Migut.E00974, Migut.D02121, Migut.B01741, Migut.N01488, Migut.K00197, Migut.F01225, Migut.A01141, Migut.E01260, Migut.M00344, Migut.E01399, Migut.H02486, Migut.A00766, Migut.J00062, Migut.B00578, Migut.B01049, Migut.J00949, Migut.D02462, Migut.E01599, Migut.I00194, Migut.B01242,
Migut.J00142, Migut.A00078, Migut.N01344, Migut.C00851, Migut.E01012, Migut.N01512, Migut.H00373, Migut.H01955, Migut.E01251, Migut.F02082, Migut.B01359, Migut.A00545, Migut.J01021, Migut.H02199, Migut.N02165, Migut.N02844, Migut.K00209, Migut.J00465, Migut.O00260, Migut.O00639, Migut.O00899, Migut.G00064, Migut.N01319, Migut.M01688, Migut.H00263,
Migut.K01126, Migut.L01525, Migut.M01575, Migut.N00729, Migut.A01184, Migut.A00456, Migut.A01191, Migut.N00019, Migut.N01351, Migut.I00052, Migut.K00238, Migut.B00107, Migut.J00612, Migut.N03120, Migut.N03097, Migut.F01921, Migut.H00792, Migut.F01719, Migut.E00693, Migut.L01924, Migut.M00347, Migut.O00451, Migut.C00417, Migut.M01775, Migut.F00984,
Migut.B00075, Migut.D01920, Migut.A01229, Migut.N01750, Migut.O00692, Migut.C01055, Migut.F01818, Migut.J01777, Migut.F00374, Migut.J00169, Migut.C00743, Migut.O00077, Migut.L00080, Migut.N02060, Migut.M01777, Migut.N02670, Migut.A01063, Migut.K00614, Migut.B00255, Migut.D00987, Migut.N01040, Migut.D00346, Migut.F01803, Migut.F00405, Migut.H00113,
Migut.L01389, Migut.N00762, Migut.A01177, Migut.L00208, Migut.M01922, Migut.J01830, Migut.J01751, Migut.F01009, Migut.F01316, Migut.M00427, Migut.N02973, Migut.O00372, Migut.N01950, Migut.B00086, Migut.F00896, Migut.O00792, Migut.D01083, Migut.D01759, Migut.H02212, Migut.F00702, Migut.I00134, Migut.M01126, Migut.I00150, Migut.L01244, Migut.G00476,
Migut.N01890, Migut.O00286, Migut.M01457, Migut.D01826, Migut.A00795, Migut.H00472, Migut.C00636, Migut.L01826, Migut.A01087, Migut.D00150, Migut.E00932, Migut.B00714, Migut.N00699, Migut.G00812, Migut.B00407, Migut.F00550, Migut.B00842, Migut.C00309, Migut.D01257, Migut.E00285, Migut.B00139, Migut.L01970, Migut.F01162, Migut.M01906, Migut.I01192,
Migut.D00261, Migut.E01395, Migut.E01543, Migut.N01687, Migut.B01166, Migut.E01670, Migut.A00141, Migut.H00179, Migut.J00404, Migut.C00275, Migut.K00871, Migut.H01061, Migut.L01185, Migut.E01527, Migut.K00169, Migut.F00560, Migut.E01342, Migut.E00550, Migut.G00430, Migut.B00740, Migut.B01805, Migut.B01632, Migut.O00541, Migut.G00824, Migut.G00534,
Migut.O00094, Migut.K00879, Migut.K01108, Migut.J01384, Migut.B00166, Migut.D01309, Migut.C00530, Migut.N02806, Migut.O00667, Migut.D02177, Migut.I01198, Migut.J01794, Migut.H01555, Migut.O00878, Migut.G00920, Migut.A00052, Migut.N00507, Migut.B01377, Migut.O00965, Migut.I01099, Migut.F02017, Migut.J01379, Migut.K00194, Migut.J01003, Migut.N02544,
Migut.D02165, Migut.F01148, Migut.N00785, Migut.L02044, Migut.H02153, Migut.F01281, Migut.M01635, Migut.O00008, Migut.D01758, Migut.D02155, Migut.J00492, Migut.O00932, Migut.O00890, Migut.I00921, Migut.N03360, Migut.G00647, Migut.J01613, Migut.A00341, Migut.L00584, Migut.D00816, Migut.H00068, Migut.G00125, Migut.H01412, Migut.K00602, Migut.N02356,
Migut.N02717, Migut.N01320, Migut.L01273, Migut.C00949, Migut.N00284, Migut.B00393, Migut.O00654, Migut.H00280, Migut.H01930, Migut.N00993, Migut.H02405, Migut.M00025, Migut.D00881, Migut.B01261, Migut.M00183, Migut.H01916, Migut.K01232, Migut.D00877, Migut.F00777, Migut.F01383, Migut.H01150, Migut.D00915, Migut.D00846, Migut.N00712, Migut.N01140,
Migut.L01444, Migut.H00116, Migut.N01146, Migut.L01985, Migut.D01836, Migut.G00801, Migut.L01675, Migut.F00966, Migut.D01760, Migut.J00485, Migut.C00044, Migut.D02069, Migut.M01106, Migut.H00956, Migut.F01894, Migut.D02123, Migut.N02940, Migut.K00728, Migut.E01630, Migut.H00817, Migut.L01473, Migut.A00093, Migut.L01118, Migut.F00800, Migut.J00379,
Migut.H02400, Migut.N02893, Migut.B00516, Migut.C00664, Migut.N02878, Migut.G00985, Migut.A00546, Migut.H00612, Migut.O00538, Migut.C00299, Migut.J00502, Migut.N02483, Migut.H02068, Migut.M01769, Migut.B01872, Migut.K01148, Migut.D01447, Migut.H00643, Migut.B01819, Migut.J01753, Migut.N00463, Migut.H00142, Migut.A00602, Migut.A01081, Migut.G00838,
Migut.I00708, Migut.N02686, Migut.F02081, Migut.H00928, Migut.N01213, Migut.B01108, Migut.L00895, Migut.B01047, Migut.H02283, Migut.D00939, Migut.L00871, Migut.H02373, Migut.G00044, Migut.G00161, Migut.A00362, Migut.K00578, Migut.H01921, Migut.N00466, Migut.G00429, Migut.D02261, Migut.M00081, Migut.H00057, Migut.D02093, Migut.H00981, Migut.M00054,
Migut.A01200, Migut.E00260, Migut.M00074, Migut.H02259, Migut.M01710, Migut.J01488, Migut.G00297, Migut.D00950, Migut.L00319, Migut.N02758, Migut.C01046, Migut.N00713, Migut.E01737, Migut.M00068, Migut.N02430, Migut.J01473, Migut.G00795, Migut.C01088, Migut.D00787, Migut.H01415, Migut.B01339, Migut.J01128, Migut.B01030, Migut.M01948, Migut.K01157,
Migut.J00824, Migut.O00450, Migut.N02343, Migut.B01396, Migut.C01182, Migut.L01429, Migut.H00287, Migut.H00979, Migut.M01684, Migut.J00135, Migut.H00611, Migut.C00776, Migut.B00789, Migut.J01038, Migut.N00636, Migut.N00370, Migut.J01275, Migut.H00464, Migut.B01106, Migut.D01322, Migut.E00444, Migut.H02071, Migut.B01137, Migut.N00830, Migut.B01481,
Migut.H00579, Migut.C00954, Migut.D00868, Migut.I00597, Migut.D01440, Migut.J00752, Migut.C00945, Migut.D00622, Migut.M01390, Migut.O00815, Migut.M01482, Migut.J00274, Migut.M01903, Migut.E00428, Migut.J00447, Migut.J01515, Migut.N00879, Migut.D01985, Migut.M00844, Migut.A01183, Migut.H00364, Migut.H02000, Migut.J01162, Migut.F01466, Migut.I00529,
Migut.D01551, Migut.M01662, Migut.B01763, Migut.E00257, Migut.C00306, Migut.N02834, Migut.K00070, Migut.N03050, Migut.J01495, Migut.C01233, Migut.B01293, Migut.O00775, Migut.K00736, Migut.O00868, Migut.N01641, Migut.C00329, Migut.L00386, Migut.N00703, Migut.E01021, Migut.H00439, Migut.N03249, Migut.H01654, Migut.N00780, Migut.M01197, Migut.H00078,
Migut.I00569, Migut.N00139, Migut.E00458, Migut.B01264, Migut.M00030, Migut.H01101, Migut.A01233, Migut.N02146, Migut.F00517, Migut.M00551, Migut.M01993, Migut.G01221, Migut.O00201, Migut.H00029, Migut.L00086, Migut.L00232, Migut.K00837, Migut.N01917, Migut.B00724, Migut.I00765, Migut.J01704, Migut.D02055, Migut.C01276, Migut.D02303, Migut.N00039,
Migut.N00126, Migut.J01380, Migut.O00239, Migut.D00011, Migut.E01095, Migut.K00332, Migut.F00699, Migut.G01223, Migut.A00436, Migut.F01368, Migut.C00978, Migut.M01240, Migut.F00627, Migut.F01559, Migut.M00217, Migut.A00300, Migut.D00968, Migut.C00729, Migut.D01938, Migut.K01100, Migut.L01510, Migut.D02279, Migut.H00470, Migut.N03118, Migut.H02134,
Migut.B00862, Migut.D01926, Migut.C00713, Migut.A00927, Migut.M00629, Migut.N00079, Migut.H01756, Migut.K00809, Migut.B01482, Migut.D00815, Migut.C00203, Migut.B00745, Migut.F01847, Migut.N01804, Migut.K01179, Migut.N02448, Migut.E01452, Migut.E01590, Migut.D01794, Migut.K00221, Migut.F00791, Migut.G01285, Migut.K01471, Migut.L00644, Migut.H00216,
Migut.C01081, Migut.C00523, Migut.G00601, Migut.J01424, Migut.D01658, Migut.O00340, Migut.B00208, Migut.N01083, Migut.D00439, Migut.D01135, Migut.N02651, Migut.G01005, Migut.L00267, Migut.H02403, Migut.C00657, Migut.E01214, Migut.M00717, Migut.K00243, Migut.N03116, Migut.L01550, Migut.D00451, Migut.O00941, Migut.M00333, Migut.N00783, Migut.M01467,
Migut.H00304, Migut.J01321, Migut.O00963, Migut.A01217, Migut.N03002, Migut.N03071, Migut.O00344, Migut.B00032, Migut.N01509, Migut.E01531, Migut.F01393, Migut.B00786, Migut.M00851, Migut.J00385, Migut.K01111, Migut.O00712, Migut.H02496, Migut.H01018, Migut.J01470, Migut.K00524, Migut.L01101, Migut.K01255, Migut.H00162, Migut.O00301, Migut.N02194,
Migut.D00895, Migut.D02315, Migut.N01183, Migut.M00816, Migut.H01551, Migut.H02332, Migut.J01522, Migut.M00975, Migut.M01304, Migut.B00006, Migut.B00669, Migut.J01810, Migut.G01295, Migut.J00717, Migut.B00092, Migut.L01520, Migut.H01343, Migut.G00885, Migut.M00099, Migut.L01402, Migut.D01814, Migut.D02435, Migut.N00707, Migut.M00327, Migut.A00028,
Migut.C00150, Migut.M01453, Migut.M00818, Migut.M01164, Migut.F01960, Migut.G00626, Migut.A01146, Migut.L00745, Migut.E00652, Migut.C01275, Migut.D01452, Migut.A01160, Migut.M01527, Migut.D02163, Migut.G00036, Migut.H01402, Migut.M00287, Migut.G00587, Migut.J01400, Migut.F00412, Migut.L00260, Migut.A01238, Migut.H02279, Migut.A01224, Migut.M01225,
Migut.E00965, Migut.N00317, Migut.O00494, Migut.I01178, Migut.L01687, Migut.B01238, Migut.F01563, Migut.I00534, Migut.J01422, Migut.A01147, Migut.N02411, Migut.E01578, Migut.J00266, Migut.N00551, Migut.C00539, Migut.N00349, Migut.E01593, Migut.C00491, Migut.F01580, Migut.H01393, Migut.O00960, Migut.G00342, Migut.N02919, Migut.N00763, Migut.H02374,
Migut.H02318, Migut.J01091, Migut.C00532, Migut.D01500, Migut.D01469, Migut.H01718, Migut.N02286, Migut.G01301, Migut.F00367, Migut.J01852, Migut.N02851, Migut.I00246, Migut.N01417, Migut.G01257, Migut.G00176, Migut.D02150, Migut.D02437, Migut.M01394, Migut.B01143, Migut.D00316, Migut.F00269, Migut.L01417, Migut.J01281, Migut.L01785, Migut.M01818,
Migut.A00370, Migut.N02830, Migut.I00005, Migut.G01183, Migut.J01356, Migut.K01443, Migut.F01529, Migut.J00398, Migut.H01250, Migut.G00428, Migut.M00428, Migut.N00718, Migut.F01530, Migut.M00185, Migut.J00839, Migut.O00627, Migut.D01148, Migut.K00406, Migut.C00406, Migut.A01090, Migut.M01211, Migut.C00511, Migut.E01686, Migut.N01068, Migut.I01050,
Migut.L01726, Migut.F01218, Migut.G00478, Migut.N00377, Migut.B00505, Migut.B00641, Migut.G00005, Migut.F00796, Migut.B00188, Migut.D00549, Migut.D02598, Migut.M00532, Migut.K01489, Migut.N03102, Migut.N01469, Migut.F00814, Migut.I00065, Migut.H00989, Migut.N01242, Migut.C00361, Migut.N02395, Migut.K00082, Migut.E01691, Migut.O00287, Migut.O00171,
Migut.E01300, Migut.D00313, Migut.E00878, Migut.N02425, Migut.A01227, Migut.H01159, Migut.E00977, Migut.L00420, Migut.G01234, Migut.H00028, Migut.M01297, Migut.A00336, Migut.F01458, Migut.B00869, Migut.J01734, Migut.I00962, Migut.D01681, Migut.F00332, Migut.D00422, Migut.N00422, Migut.E01595, Migut.H01533, Migut.M00714, Migut.B01507, Migut.L00318,
Migut.M01196, Migut.F01312, Migut.L00387, Migut.G00022, Migut.O00817, Migut.N00152, Migut.B00049, Migut.K00246, Migut.A00629, Migut.M00329, Migut.N01349, Migut.L00295, Migut.H00544, Migut.M00143
